# Butanoate metabolism - Burkholderia ubonensis
KEGG pathway bub00650
Organism: Burkholderia ubonensis (Prokaryotes > Bacteria > Betaproteobacteria > Burkholderia)
Derived from the reference map by orthology, which does not show that the pathway is active here.
Class: Metabolism > Carbohydrate metabolism

Ketone body biosynthesis, acetyl-CoA => acetoacetate/3-hydroxybutyrate/acetone (module M00088, partly present):
1. Acetyl-CoA <=> Acetoacetyl-CoA. 2 Acetyl-CoA <=> CoA + Acetoacetyl-CoA (R00238, EC 2.3.1.9). Catalysed by acetyl-CoA C-acetyltransferase: BW23_1953, BW23_2120, BW23_3195, BW23_3204, BW23_6235, BW23_6256.
2. Acetoacetyl-CoA + Acetyl-CoA => (S)-3-Hydroxy-3-methylglutaryl-CoA. Reaction R01978. No gene is listed for this step.
3. (S)-3-Hydroxy-3-methylglutaryl-CoA => Acetoacetate + Acetyl-CoA. (S)-3-Hydroxy-3-methylglutaryl-CoA <=> Acetyl-CoA + Acetoacetate (R01360, EC 4.1.3.4). Catalysed by hydroxymethylglutaryl-CoA lyase: BW23_1924.
4. Acetoacetate <=> (R)-3-Hydroxybutanoate. (R)-3-Hydroxybutanoate + NAD+ <=> Acetoacetate + NADH + H+ (R01361, EC 1.1.1.30). Catalysed by 3-hydroxybutyrate dehydrogenase: BW23_2655, BW23_4034.
5. From the product of step 3: Acetoacetate => Acetone. Acetoacetate <=> Acetone + CO2 (R01366, EC 4.1.1.4). Catalysed by acetoacetate decarboxylase: BW23_4035.

GABA (gamma-Aminobutyrate) shunt (module M00027, partly present):
1. L-Glutamate => 4-Aminobutanoate. Reaction R00261. No gene is listed for this step.
2. 4-Aminobutanoate <=> Succinate semialdehyde. 4-Aminobutanoate + 2-Oxoglutarate <=> Succinate semialdehyde + L-Glutamate (R01648, EC 2.6.1.19). Catalysed by 4-aminobutyrate aminotransferase: gabT (BW23_3797).
3. Succinate semialdehyde => Succinate. Succinate semialdehyde + NAD+ + H2O <=> Succinate + NADH + H+ (R00713, EC 1.2.1.16). Catalysed by succinate-semialdehyde dehydrogenase / glutarate-semialdehyde dehydrogenase: gabD (BW23_3798), BW23_5267, BW23_5958. Alternatively: Succinate semialdehyde + NADP+ + H2O <=> Succinate + NADPH + H+ (R00714, EC 1.2.1.16, 1.2.1.79). Catalysed by succinate-semialdehyde dehydrogenase / glutarate-semialdehyde dehydrogenase: gabD, BW23_5267, BW23_5958.

Further reactions:
Acetoacetate <=> Acetoacetyl-CoA. Succinyl-CoA + Acetoacetate <=> Succinate + Acetoacetyl-CoA (R00410, EC 2.8.3.5). Catalysed by 3-oxoacid CoA-transferase subunit A: BW23_281; 3-oxoacid CoA-transferase subunit B: BW23_280.
Acetoacetyl-CoA <=> Acetoacetate. Acetoacetyl-CoA + Acetate <=> Acetoacetate + Acetyl-CoA (R01359, EC 2.8.3.8). Catalysed by acetate CoA/acetoacetate CoA-transferase alpha subunit: BW23_3843; acetate CoA/acetoacetate CoA-transferase beta subunit: BW23_3844.
Propan-2-ol <=> Acetone. Propan-2-ol + NAD+ <=> Acetone + NADH + H+ (R10703, EC 1.1.1.-). Catalysed by alcohol dehydrogenase: BW23_6079.
Succinate <=> Fumarate. Quinone + Succinate <=> Hydroquinone + Fumarate (R02164, EC 1.3.5.1). Catalysed by succinate dehydrogenase flavoprotein subunit: sdhA (BW23_4692); succinate dehydrogenase iron-sulfur subunit: BW23_4693; succinate dehydrogenase cytochrome b subunit: sdhC (BW23_4690); succinate dehydrogenase membrane anchor subunit: sdhD (BW23_4691).
(R)-Malate <=> Pyruvate. (R)-Malate + NAD+ <=> Pyruvate + CO2 + NADH + H+ (R00215, EC 1.1.1.83). Catalysed by tartrate dehydrogenase/decarboxylase / D-malate dehydrogenase: BW23_4029.
Pyruvate => (S)-2-Acetolactate. (S)-2-Acetolactate + CO2 <=> 2 Pyruvate (R00226, EC 2.2.1.6). Catalysed by acetolactate synthase I/II/III large subunit: BW23_1574, ilvB (BW23_2597), BW23_4540, BW23_5499; acetolactate synthase I/III small subunit: ilvN (BW23_2598).
Crotonoyl-CoA => Butanoyl-CoA. Butanoyl-CoA + NAD+ <=> Crotonoyl-CoA + NADH + H+ (R01171, EC 1.3.1.44). Catalysed by enoyl-[acyl-carrier protein] reductase / trans-2-enoyl-CoA reductase (NAD+): BW23_3838.
Butanoyl-CoA <=> Butanoic acid. Butanoyl-CoA + Acetate <=> Butanoic acid + Acetyl-CoA (R01179, EC 2.8.3.8). Catalysed by acetate CoA/acetoacetate CoA-transferase alpha subunit: BW23_3843; acetate CoA/acetoacetate CoA-transferase beta subunit: BW23_3844.
Crotonoyl-CoA <=> (S)-3-Hydroxybutanoyl-CoA. (S)-3-Hydroxybutanoyl-CoA <=> Crotonoyl-CoA + H2O (R03026, EC 4.2.1.17). Catalysed by enoyl-CoA hydratase: BW23_1205.
(S)-3-Hydroxybutanoyl-CoA <=> Acetoacetyl-CoA. (S)-3-Hydroxybutanoyl-CoA + NAD+ <=> Acetoacetyl-CoA + NADH + H+ (R01975, EC 1.1.1.35). Catalysed by 3-hydroxyacyl-CoA dehydrogenase: BW23_2004, BW23_2174, BW23_3085.
(S)-3-Hydroxybutanoyl-CoA <=> Acetoacetyl-CoA. (S)-3-Hydroxybutanoyl-CoA + NADP+ <=> Acetoacetyl-CoA + NADPH + H+ (R01976, EC 1.1.1.157). Catalysed by 3-hydroxybutyryl-CoA dehydrogenase: BW23_5361, BW23_6255.
(R)-3-Hydroxybutanoyl-CoA <=> Acetoacetyl-CoA. (R)-3-Hydroxybutanoyl-CoA + NADP+ <=> Acetoacetyl-CoA + NADPH + H+ (R01977, EC 1.1.1.36). Catalysed by acetoacetyl-CoA reductase: phbB (BW23_2121), phbB-1 (BW23_3196), phbB (BW23_6081).
(R)-3-Hydroxybutanoyl-CoA <=> Poly-beta-hydroxybutyrate. n (R)-3-Hydroxybutanoyl-CoA <=> Poly-beta-hydroxybutyrate + n CoA (R04254, EC 2.3.1.304). Catalysed by poly[(R)-3-hydroxyalkanoate] polymerase subunit PhaC: phbC (BW23_3194), BW23_6080.
Poly-beta-hydroxybutyrate <=> (R)-3-((R)-3-Hydroxybutanoyloxy)butanoate. Poly-beta-hydroxybutyrate + H2O <=> Poly[(R)-3-hydroxybutanoate]x + (R)-3-((R)-3-Hydroxybutanoyloxy)butanoate (R05118, EC 3.1.1.75). Catalysed by poly(3-hydroxybutyrate) depolymerase: phaZ (BW23_2538), phaZ (BW23_4450).
(R)-3-((R)-3-Hydroxybutanoyloxy)butanoate <=> (R)-3-Hydroxybutanoate. (R)-3-((R)-3-Hydroxybutanoyloxy)butanoate + H2O <=> 2 (R)-3-Hydroxybutanoate (R00048, EC 3.1.1.22). Catalysed by hydroxybutyrate-dimer hydrolase: phaZ2 (BW23_897).
Succinyl-CoA <=> Succinate. Succinyl-CoA + Acetate <=> Acetyl-CoA + Succinate (R10343, EC 2.8.3.18). Catalysed by succinyl-CoA:acetate CoA-transferase: BW23_4924.

Compounds on the reference map, across all species:
Pyruvate; Acetyl-CoA; L-Glutamate; 2-Oxoglutarate; Succinate; Succinyl-CoA; Fumarate; Methanol; Butanoyl-CoA; Acetoacetate; Acetone; Succinate semialdehyde; Butanoic acid; Acetoacetyl-CoA; 4-Aminobutanoate; (S)-3-Hydroxy-3-methylglutaryl-CoA; (R)-Malate; Diacetyl; (R)-Acetoin; Crotonoyl-CoA; 4-Hydroxybutanoic acid; (R)-3-Hydroxybutanoate; (S)-3-Hydroxybutanoyl-CoA; Maleic acid; Butanal; (S)-Acetoin; Propan-2-ol; Vinylacetyl-CoA; Glutaconyl-1-CoA; Butanoylphosphate; 2-Hydroxyglutarate; (R,R)-Butane-2,3-diol; (S,S)-Butane-2,3-diol; 2-Hydroxyglutaryl-CoA; (R)-3-Hydroxybutanoyl-CoA; (R)-3-((R)-3-Hydroxybutanoyloxy)butanoate; (S)-2-Acetolactate; 1-Butanol; Poly-beta-hydroxybutyrate; 3-Butynoate; 3-Butyn-1-al; 3-Butyn-1-ol; 4-Hydroxybutyryl-CoA; Methyl acetate; meso-2,3-Butanediol; Propane; Butane

Related pathways:
Glycolysis / Gluconeogenesis; Citrate cycle (TCA cycle); Alanine, aspartate and glutamate metabolism; Arginine and proline metabolism; Pyruvate metabolism; Vitamin B6 metabolism
